Organism: Olea europaea
Source: MapMan bin assignment (PLAZA 5.0)

Genes assigned to this bin (13):
Oeu050774.1, Oeu039568.1, Oeu040639.1, Oeu044014.1, Oeu003298.1, Oeu039566.1, Oeu050754.1, Oeu003284.1, Oeu016212.1, Oeu001620.1, Oeu032189.1, Oeu016215.1, Oeu004872.1

MapMan bin: Lipid metabolism > lipid degradation > phospholipase activities > phospholipase A2 activities > phospholipase A2 (pPLA2-II)
Identifier: 5.7.2.2.3
Parent bin: Lipid metabolism > lipid degradation > phospholipase activities > phospholipase A2 activities
